Protein biosynthesis > ribosome biogenesis > large ribosomal subunit (LSU)
Amborella trichopoda, MapMan bin assignment (PLAZA 5.0)

Identifier: 17.1.2
Parent bin: Protein biosynthesis > ribosome biogenesis
Child terms with annotated genes: Protein biosynthesis > ribosome biogenesis > large ribosomal subunit (LSU) > LSU proteome (88); Protein biosynthesis > ribosome biogenesis > large ribosomal subunit (LSU) > LSU processome (45)

Protein biosynthesis > ribosome biogenesis > large ribosomal subunit (LSU) > LSU proteome (88):
- ATR0681G335
- ATR0751G055
- ATR0561G040
- ATR0820G200
- ATR0326G010
- ATR0665G428
- ATR0739G083
- ATR0048G015
- ATR0564G453
- ATR0739G116
- ATR0308G004
- ATR0820G055
- ATR1091G063
- ATR0763G266
- ATR0564G325
- ATR0618G232
- ATR0796G086
- ATR1098G129
- ATR0820G271
- ATR0561G200
- ATR0680G250
- ATR0665G487
- ATR0618G096
- ATR0559G249
- ATR0304G029
- ATR0736G007
- ATR0559G213
- ATR0561G248
- ATR0618G166
- ATR0332G076
- ATR0561G023
- ATR0605G092
- ATR1127G097
- ATR0605G261
- ATR0057G032
- ATR0697G004
- ATR0789G021
- ATR0579G173
- ATR0680G227
- ATR0743G085
- ATR0594G179
- ATR0315G156
- ATR0829G169
- ATR0661G337
- ATR0626G309
- ATR0326G026
- ATR0807G183
- ATR0757G148
- ATR0629G092
- ATR0827G145
- ATR0787G172
- ATR0150G015
- ATR0598G347
- ATR1132G136
- ATR0307G129
- ATR0580G207
- ATR0661G549
- ATR0661G184
- ATR0665G587
- ATR0234G001
- ATR0618G052
- ATR1145G102
- ATR0705G201
- ATR1102G033
- ATR0605G331
- ATR0561G163
- ATR0564G172
- ATR0757G196
- ATR0057G044
- ATR0582G198
- ATR0829G183
- ATR0693G015
- ATR1127G167
- ATR0022G057
- ATR0681G025
- ATR0618G427
- ATR1136G029
- ATR0693G218
- ATR0605G236
- ATR0789G113
- ATR0820G095
- ATR1153G062
- ATR0012G038
- ATR0721G061
- ATR0736G036
- ATR0626G247
- ATR0753G037
- ATR0759G066

Protein biosynthesis > ribosome biogenesis > large ribosomal subunit (LSU) > LSU processome (45):
- ATR1132G032
- ATR0772G207
- ATR0021G051
- ATR0609G119
- ATR0763G063
- ATR0697G189
- ATR0580G292
- ATR0686G098
- ATR0219G007
- ATR0772G044
- ATR0796G034
- ATR0068G115
- ATR0315G125
- ATR0736G169
- ATR0564G425
- ATR0680G057
- ATR0317G028
- ATR0730G095
- ATR0763G043
- ATR0598G150
- ATR0605G154
- ATR0006G002
- ATR0751G119
- ATR0681G369
- ATR0681G288
- ATR0626G036
- ATR0736G011
- ATR0315G112
- ATR0085G001
- ATR0626G386
- ATR0598G203
- ATR0661G444
- ATR0661G541
- ATR0564G120
- ATR0693G030
- ATR0626G324
- ATR0736G170
- ATR0559G171
- ATR0584G246
- ATR0763G231
- ATR1136G011
- ATR0171G018
- ATR0174G027
- ATR1127G109
- ATR0681G338
